Glycolysis in Bifidobacterium callitrichos

Class: Carbohydrate degradation. Proteins placed by automatic annotation (unreviewed entries).

Sub-pathway: D-glyceraldehyde 3-phosphate and glycerone phosphate from D-glucose
Step 2 of 4: glucose-6-phosphate isomerase (EC 5.3.1.9). Genes: pgi (CPA40_08670, A0A2T3G8Y1)
  alpha-D-glucose 6-phosphate = beta-D-fructose 6-phosphate [RHEA:11816]
Step 4 of 4: fructose-bisphosphate aldolase (EC 4.1.2.13). Genes: CPA40_10150 (A0A2T3G7Y9)
  beta-D-fructose 1,6-bisphosphate = D-glyceraldehyde 3-phosphate + dihydroxyacetone phosphate [RHEA:14729]

Sub-pathway: D-glyceraldehyde 3-phosphate from glycerone phosphate
Step 1 of 1: triose-phosphate isomerase (EC 5.3.1.1). Genes: tpiA (CPA40_09585, A0A2T3G8C8)
  D-glyceraldehyde 3-phosphate = dihydroxyacetone phosphate [RHEA:18585]

Sub-pathway: pyruvate from D-glyceraldehyde 3-phosphate
Step 2 of 5: phosphoglycerate kinase (EC 2.7.2.3). Genes: pgk (CPA40_09580, A0A2T3G8E5)
  (2R)-3-phosphoglycerate + ATP = (2R)-3-phospho-glyceroyl phosphate + ADP [RHEA:14801]
Step 3 of 5: phosphoglycerate mutase (2,3-diphosphoglycerate-dependent) (EC 5.4.2.11); phosphoglycerate mutase (2,3-diphosphoglycerate-independent) (EC 5.4.2.12). Genes: gpmA (CPA40_03220, A0A2T3GBV9)
  (2R)-2-phosphoglycerate = (2R)-3-phosphoglycerate [RHEA:15901]
Step 4 of 5: phosphopyruvate hydratase (EC 4.2.1.11). Genes: eno (CPA40_01235, A0A2T3GDB4)
  (2R)-2-phosphoglycerate = phosphoenolpyruvate + H2O [RHEA:10164]
Step 5 of 5: pyruvate kinase (EC 2.7.1.40). Genes: pyk (CPA40_01065, A0A2T3GD86)
  pyruvate + ATP = phosphoenolpyruvate + ADP + H(+) [RHEA:18157]
